One subsystem of AGORA2 Lachnospiraceae nov ERR2221111, a genome-scale metabolic model of Lachnospiraceae nov ERR2221111, version 2.01: 25 reactions and 16 genes.
Reactions are grouped by the subsystem they have in other AGORA2 strains.

- ATP + Cobinamide + proton <-> Adenosyl cobinamide + triphosphate(5-) in the cytoplasm. Cobinamide adenyltransferase (EC 2.5.1.17), encoded by ERR2221111.contigs.RAST.CDS.1418 or ERR2221111.contigs.RAST.CDS.5369.
- Adenosyl cobinamide + ATP -> Adenosyl cobinamide phosphate + ADP + proton in the cytoplasm. Adenosyl cobinamide kinase (EC 2.7.1.156), encoded by ERR2221111.contigs.RAST.CDS.5427.
- Adenosyl cobinamide phosphate + GTP + proton -> Adenosine-GDP-cobinamide + Diphosphate in the cytoplasm. Adenosyl cobinamide phosphate guanyltransferase (EC 2.7.1.156), encoded by ERR2221111.contigs.RAST.CDS.5427.
- Adenosine-GDP-cobinamide + N1-(alpha-D-ribosyl)-5,6-dimethylbenzimidazole -> Adenosylcobalamin + GMP + proton in the cytoplasm. Adenosylcobalamin 5-phosphate synthase (EC 3.1.3.73), encoded by ERR2221111.contigs.RAST.CDS.5426.
- Adenosyl cobinamide + GTP -> Adenosyl cobinamide phosphate + GDP + proton in the cytoplasm. Adenosyl cobinamide kinase (GTP) (EC 2.7.1.156), encoded by ERR2221111.contigs.RAST.CDS.5427.
- 2 Cob(I)alamin + proton + Nicotinamide adenine dinucleotide <-> 2 Cob(II)alamin + Nicotinamide adenine dinucleotide - reduced in the cytoplasm. NADH cobIIalamin oxidoreductase (EC 1.16.1.4), encoded by ERR2221111.contigs.RAST.CDS.4639.
- S-Adenosyl-L-methionine + cobalt-precorrin 4 -> S-Adenosyl-L-homocysteine + cobalt-precorrin 5 + proton in the cytoplasm. precorrin-4 C11-methyltransferase (EC 2.1.1.133), encoded by ERR2221111.contigs.RAST.CDS.5432.
- S-Adenosyl-L-methionine + Precorrin 1 <-> S-Adenosyl-L-homocysteine + dihydrosirohydrochlorin in the cytoplasm. S adenosyl L methionine precorrin 1 C methyltransferase, encoded by ERR2221111.contigs.RAST.CDS.4697 or ERR2221111.contigs.RAST.CDS.4695.
- S-Adenosyl-L-methionine + Uroporphyrinogen III <-> S-Adenosyl-L-homocysteine + proton + Precorrin 1 in the cytoplasm. S adenosyl L methionine uroporphyrinogen III C methyltransferase, encoded by ERR2221111.contigs.RAST.CDS.4697 or ERR2221111.contigs.RAST.CDS.4695.
- S-Adenosyl-L-methionine + dihydrosirohydrochlorin -> S-Adenosyl-L-homocysteine + proton + Precorrin 3 A in the cytoplasm. precorrin-2 C20-methyltransferase (EC 2.1.1.130), encoded by ERR2221111.contigs.RAST.CDS.1051.
- 2 S-Adenosyl-L-methionine + cobalt-dihydro-precorrin 6 -> 2 S-Adenosyl-L-homocysteine + Carbon dioxide + cobalt-precorrin 8 + proton in the cytoplasm. precorrin-6Y C5,15-methyltransferase (decarboxylating) (EC 2.1.1.132), encoded by ERR2221111.contigs.RAST.CDS.5430.
- cobalt-precorrin 8 <-> Cobyrinate in the cytoplasm. precorrin-8X methylmutase (EC 5.4.1.2), encoded by ERR2221111.contigs.RAST.CDS.5421.
- 2 S-Adenosyl-L-methionine + Coproporphyrinogen III -> 2 Carbon dioxide + 2 5-Deoxyadenosine + 2 L-methionine + Protoporphyrinogen IX in the cytoplasm. Oxygen Independent coproporphyrinogen-III oxidase (EC 1.3.99.22), no gene assigned.
- ATP + Cob(I)yrinate a,c diamide + proton -> Adenosyl cobyrinate diamide + triphosphate(5-) in the cytoplasm. cob(I)yrinic acid a,c-diamide adenosyltransferase (EC 2.5.1.17), encoded by ERR2221111.contigs.RAST.CDS.1418 or ERR2221111.contigs.RAST.CDS.5369.
- Adenosyl cobyrinate diamide + 4 ATP + 4 L-glutamine + 4 Water -> adenosyl-cobyric acid + 4 ADP + 4 L-glutamate + 4 proton + 4 hydrogenphosphate in the cytoplasm. adenosylcobyric acid synthase (glutamine-hydrolysing) (EC 6.3.5.10), encoded by ERR2221111.contigs.RAST.CDS.5422.
- adenosyl-cobyric acid + 1-Aminopropan-2-ol + ATP -> Adenosyl cobinamide + ADP + proton + hydrogenphosphate in the cytoplasm. adenosylcobinamide-phosphate synthase (EC 6.3.1.10), encoded by ERR2221111.contigs.RAST.CDS.5424.
- adenosyl-cobyric acid + D-1-Aminopropan-2-ol O-phosphate + ATP -> Adenosyl cobinamide phosphate + ADP + proton + hydrogenphosphate in the cytoplasm. adenosylcobinamide-phosphate synthase (EC 6.3.1.10), encoded by ERR2221111.contigs.RAST.CDS.5424.
- S-Adenosyl-L-methionine + Precorrin 4 -> S-Adenosyl-L-homocysteine + proton + Precorrin 5 in the cytoplasm. precorrin-4 C11-methyltransferase (EC 2.1.1.133), encoded by ERR2221111.contigs.RAST.CDS.5432.
- 2 S-Adenosyl-L-methionine + Precorrin 6B -> 2 S-Adenosyl-L-homocysteine + Carbon dioxide + 2 proton + Precorrin 8 in the cytoplasm. precorrin-6Y C5,15-methyltransferase (decarboxylating) (EC 2.1.1.132), encoded by ERR2221111.contigs.RAST.CDS.5430 or ERR2221111.contigs.RAST.CDS.5430.
- proton + Precorrin 8 -> Hydrogenobyrinate in the cytoplasm. precorrin-8X methylmutase (EC 5.4.1.2), encoded by ERR2221111.contigs.RAST.CDS.5421.
- N1-(5-Phospho-alpha-D-ribosyl)-5,6-dimethylbenzimidazole + Water -> hydrogenphosphate + N1-(alpha-D-ribosyl)-5,6-dimethylbenzimidazole in the cytoplasm. alpha-ribazole 5-phosphate phosphatase (EC 3.1.3.-), encoded by ERR2221111.contigs.RAST.CDS.172.
- Co2+ + sirohydrochlorin -> cobalt-precorrin 2 + proton in the cytoplasm. sirohydrochlorin cobaltochelatase, irreversible (EC 4.99.1.3), encoded by ERR2221111.contigs.RAST.CDS.627.
- S-Adenosyl-L-methionine + cobalt-precorrin 2 -> S-Adenosyl-L-homocysteine + cobalt-precorrin 3 + proton in the cytoplasm. precorrin-2 C20-methyltransferase (EC 2.1.1.130), encoded by ERR2221111.contigs.RAST.CDS.1051.
- Fe2+ + sirohydrochlorin -> 3 proton + Siroheme in the cytoplasm. sirohydrochlorin ferrochelatase (EC 2.1.1.107, 1.3.1.76, 4.99.1.4), encoded by ERR2221111.contigs.RAST.CDS.627 or ERR2221111.contigs.RAST.CDS.4695.
- proton + L-Threonine O-3-phosphate -> D-1-Aminopropan-2-ol O-phosphate + Carbon dioxide in the cytoplasm. threonine-phosphate decarboxylase (EC 4.1.1.81), encoded by ERR2221111.contigs.RAST.CDS.5423.

Subsystem: Vitamin B12 metabolism